Galactose metabolism in Lacticaseibacillus brantae DSM 23927

Class: Carbohydrate metabolism. Proteins placed by automatic annotation (unreviewed entries).

Member: galactokinase (EC 2.7.1.6). Genes: galK (FC34_GL000446, A0A0R2B032)
  alpha-D-galactose + ATP = alpha-D-galactose 1-phosphate + ADP + H(+) [RHEA:13553]
Member: UDP-glucose--hexose-1-phosphate uridylyltransferase (EC 2.7.7.12). Genes: galT (FC34_GL000448, A0A0R2B1U9)
  alpha-D-galactose 1-phosphate + UDP-alpha-D-glucose = alpha-D-glucose 1-phosphate + UDP-alpha-D-galactose [RHEA:13989]
Member: UDP-glucose 4-epimerase (EC 5.1.3.2). Genes: FC34_GL000447 (A0A0R2AZI3)
  UDP-alpha-D-glucose = UDP-alpha-D-galactose [RHEA:22168]
